Monobactam biosynthesis - Corynebacterium provencense
KEGG pathway cpre00261
Organism: Corynebacterium provencense (Prokaryotes > Bacteria > Actinomycetota > Corynebacterium)
Derived from the reference map by orthology, which does not show that the pathway is active here.
Class: Metabolism > Biosynthesis of other secondary metabolites

[Reactions]
- L-Aspartate => 4-Phospho-L-aspartate. ATP + L-Aspartate <=> ADP + 4-Phospho-L-aspartate (R00480, EC 2.7.2.4). Catalysed by aspartate kinase: lysC (Csp1_04380).
- Sulfate => Adenylyl sulfate. ATP + Sulfate <=> Diphosphate + Adenylyl sulfate (R00529, EC 2.7.7.4). Catalysed by sulfate adenylyltransferase subunit 1: cysNC (Csp1_22940); sulfate adenylyltransferase subunit 2: cysD (Csp1_22950).
- Pyruvate + L-Aspartate 4-semialdehyde => (2S,4S)-4-Hydroxy-2,3,4,5-tetrahydrodipicolinate. L-Aspartate 4-semialdehyde + Pyruvate <=> (2S,4S)-4-Hydroxy-2,3,4,5-tetrahydrodipicolinate + H2O (R10147, EC 4.3.3.7). Catalysed by 4-hydroxy-tetrahydrodipicolinate synthase: dapA_1 (Csp1_12190), dapA_2 (Csp1_19740).
- (2S,4S)-4-Hydroxy-2,3,4,5-tetrahydrodipicolinate => 2,3,4,5-Tetrahydrodipicolinate. 2,3,4,5-Tetrahydrodipicolinate + NAD+ + H2O <=> (2S,4S)-4-Hydroxy-2,3,4,5-tetrahydrodipicolinate + NADH + H+ (R04198, EC 1.17.1.8). Catalysed by 4-hydroxy-tetrahydrodipicolinate reductase: dapB (Csp1_12170).
- (2S,4S)-4-Hydroxy-2,3,4,5-tetrahydrodipicolinate => 2,3,4,5-Tetrahydrodipicolinate. 2,3,4,5-Tetrahydrodipicolinate + NADP+ + H2O <=> (2S,4S)-4-Hydroxy-2,3,4,5-tetrahydrodipicolinate + NADPH + H+ (R04199, EC 1.17.1.8). Catalysed by 4-hydroxy-tetrahydrodipicolinate reductase: dapB.

[Other genes on the map]
- asd (Csp1_04390): Aspartate-semialdehyde dehydrogenase [K00133; EC 1.2.1.11]
